Organism: Miscanthus sinensis
Source: MapMan bin assignment (PLAZA 5.0)

Genes assigned to this bin (2):
- Misin02G030000
- Misin01G046000

MapMan bin: Coenzyme metabolism > FMN/FAD biosynthesis > FAD synthetase (RibF)
Identifier: 7.10.11
Parent bin: Coenzyme metabolism > FMN/FAD biosynthesis
